Organism: Canis lupus familiaris

Receptors in cell-cell communication lists:
1. EPHA4: listed by ConnectomeDB2025; inferred from the human pair; PMID 22568954
2. EPHB1: listed by ConnectomeDB2025; inferred from the human pair; PMID 12223469, 15777695, 22568954
3. EPHB2: listed by ConnectomeDB2025; inferred from the human pair; PMID 22568954, 29059157
4. EPHB3: listed by ConnectomeDB2025; inferred from the human pair; PMID 22568954
5. EPHB4: listed by ConnectomeDB2025; inferred from the human pair; PMID 22568954, 28408722
6. EPHB6: listed by ConnectomeDB2025; inferred from the human pair; PMID 11713248, 22568954
7. ERBB2 (Receptor tyrosine-protein kinase erbB-2): listed by ConnectomeDB2025; inferred from the human pair; PMID 22279592

Ligand: EFNB1